Molybdopterin biosynthesis in Azospira oryzae PS

Genome GCF_000236665.1 (Betaproteobacteria); 12 of 12 orthologous groups present.

- ModA, ABC-type molybdate transport system, periplasmic component (COG0725): DSUI_RS02720 (WP_014235673.1, 259 aa)
- ModB, ABC-type molybdate transport system, permease component (COG4149): DSUI_RS02725 (WP_014235674.1, 226 aa)
- ModC, ABC-type molybdate transport system, ATPase component (COG4148): DSUI_RS02730 (WP_014235675.1, 365 aa)
- MoaA, GTP 3',8-cyclase MoaA (COG2896; EC 4.1.99.22): DSUI_RS11820 (WP_014237481.1, 357 aa), DSUI_RS16065 (WP_014238289.1, 343 aa), DSUI_RS17940 (WP_014235266.1, 323 aa)
- MoaC, Molybdenum cofactor biosynthesis enzyme MoaC (COG0315; EC 4.6.1.17): DSUI_RS00020 (WP_014235131.1, 164 aa)
- MoaE, Molybdopterin synthase catalytic subunit MoaE (COG0314; EC 2.8.1.12): DSUI_RS10485 (WP_014237214.1, 153 aa)
- MoaD, Molybdopterin synthase sulfur carrier subunit MoaD (COG1977; EC 2.8.1.12): DSUI_RS10480 (WP_172974806.1, 84 aa)
- MobA, Molybdopterin-guanine dinucleotide biosynthesis protein A (COG0746; EC 2.7.7.77): DSUI_RS15190 (WP_238526312.1, 211 aa)
- MobB, Molybdopterin-guanine dinucleotide biosynthesis adapter protein (COG1763): DSUI_RS10470 (WP_014237211.1, 173 aa)
- ThiF, Molybdopterin biosynthesis adenylyltransferase (COG0476; EC 2.7.7.80): DSUI_RS06150 (WP_014236369.1, 249 aa)
- MoeA, Molybdopterin Mo-transferase (COG0303; EC 2.10.1.1): DSUI_RS10475 (WP_043798071.1, 411 aa)
- MoaB, Molybdopterin adenylyltransferase MoaB/MogA (COG0521; EC 2.7.7.75): DSUI_RS05990 (WP_014236337.1, 197 aa)
